L-serine biosynthesis in Eulacestoma nigropectus

Class: Amino-acid biosynthesis. Proteins placed by automatic annotation (unreviewed entries).

Sub-pathway: L-serine from 3-phospho-D-glycerate
Step 1 of 3: phosphoglycerate dehydrogenase (EC 1.1.1.95). Genes: Phgdh (EULNIG_R01805, A0A7K8D3T6)
  (2R)-3-phosphoglycerate + NAD(+) = 3-phosphooxypyruvate + NADH + H(+) [RHEA:12641]
Step 2 of 3: phosphoserine transaminase (EC 2.6.1.52). Genes: Psat1 (EULNIG_R10629, A0A7K8D8V7)
  O-phospho-L-serine + 2-oxoglutarate = 3-phosphooxypyruvate + L-glutamate [RHEA:14329]
Step 3 of 3: phosphoserine phosphatase (EC 3.1.3.3). Genes: Psph (EULNIG_R11322, A0A7K8CRB0)
  O-phospho-L-serine + H2O = L-serine + phosphate [RHEA:21208]
  O-phospho-D-serine + H2O = D-serine + phosphate [RHEA:24873]
